# Protein modification > phosphorylation > protein aspartate phosphatase superfamily > FCP phosphatase families > subcluster I phosphatase

Organism: Avicennia marina
Source: MapMan bin assignment (PLAZA 5.0)

Genes assigned to this bin (4):
MSTRG.15444, MSTRG.23878, MSTRG.2992, MSTRG.4486

Identifier: 18.4.26.1.7
Parent bin: Protein modification > phosphorylation > protein aspartate phosphatase superfamily > FCP phosphatase families
